One subsystem of EMBL GEMs Curvibacter lanceolatus ATCC 14669, a genome-scale metabolic model of Curvibacter lanceolatus ATCC 14669: 5 reactions and 9 genes.
The model file names no subsystems; reactions are grouped by the subsystem or pathway that their identifiers have in BiGG, VMH, KEGG or MetaCyc, so a group may be only a fragment of its pathway.

reaction | equation | compartment | EC | gene rule | PMID
Lacaldehyde reductase (R-propane-1,2-diol forming) | H+ + D-Lactaldehyde + NADH <-> (R)-Propane-1,2-diol + NAD+ | cytosol | 1.1.1.77 | WP_019574449.1 | -
Methylglyoxal synthase | Dihydroxyacetone phosphate -> Methylglyoxal + Phosphate | cytosol | 4.2.3.3 | WP_051107410.1 (can also be spontaneous) | -
Aldose reductase (methylglyoxal) | H+ + Methylglyoxal + NADPH -> Acetol + NADP+ | cytosol | 1.1.1.- | WP_019572591.1 or WP_019572894.1 or WP_019574753.1 | -
Lactoylglutathione lyase | Reduced glutathione + Methylglyoxal -> (R)-S-Lactoylglutathione | cytosol | 4.4.1.5 | WP_019575178.1 or WP_019576487.1 | -
Hydroxyacylglutathione hydrolase | H2O + (R)-S-Lactoylglutathione -> Reduced glutathione + H+ + D-Lactate | cytosol | 3.1.2.6 | WP_019573286.1 or WP_019575945.1 | -

Subsystem: Methylglyoxal Metabolism